Organism: Cardamine hirsuta
Source: MapMan bin assignment (PLAZA 5.0)

Receptor complex (2):
CARHR068270, CARHR134860

MapMan bin: Phytohormone action > jasmonic acid > perception and signal transduction
Identifier: 11.7.2
Parent bin: Phytohormone action > jasmonic acid
Child terms with annotated genes: Phytohormone action > jasmonic acid > perception and signal transduction > receptor complex (2)
